MapMan bin: RNA processing > pre-mRNA splicing > U2-type-intron-specific major spliceosome > U2 small nuclear ribonucleoprotein particle (snRNP) > splicing factor 3A complex
Species: Oryza brachyantha
Database: MapMan bin assignment (PLAZA 5.0)
Identifier: 16.2.1.2.3
Parent bin: RNA processing > pre-mRNA splicing > U2-type-intron-specific major spliceosome > U2 small nuclear ribonucleoprotein particle (snRNP)
Child terms with annotated genes: RNA processing > pre-mRNA splicing > U2-type-intron-specific major spliceosome > U2 small nuclear ribonucleoprotein particle (snRNP) > splicing factor 3A complex > component SF3A1 (1); RNA processing > pre-mRNA splicing > U2-type-intron-specific major spliceosome > U2 small nuclear ribonucleoprotein particle (snRNP) > splicing factor 3A complex > component SF3A2 (1); RNA processing > pre-mRNA splicing > U2-type-intron-specific major spliceosome > U2 small nuclear ribonucleoprotein particle (snRNP) > splicing factor 3A complex > component SF3A3 (1)

RNA processing > pre-mRNA splicing > U2-type-intron-specific major spliceosome > U2 small nuclear ribonucleoprotein particle (snRNP) > splicing factor 3A complex > component SF3A1 (1):
OB02G19170

RNA processing > pre-mRNA splicing > U2-type-intron-specific major spliceosome > U2 small nuclear ribonucleoprotein particle (snRNP) > splicing factor 3A complex > component SF3A2 (1):
LOC102721908

RNA processing > pre-mRNA splicing > U2-type-intron-specific major spliceosome > U2 small nuclear ribonucleoprotein particle (snRNP) > splicing factor 3A complex > component SF3A3 (1):
OB03G39040
